# Protein export - Teleopsis dalmanni (Malaysian stalk-eyed fly)
KEGG pathway tda03060
Organism: Teleopsis dalmanni (Malaysian stalk-eyed fly) (Eukaryotes > Animals > Insects > Diptera)
Genes are placed on KEGG's reference pathway by orthology. The organism may not use every step.
Class: Genetic Information Processing > Folding, sorting and degradation

The protein export is the active transport of proteins from the cytoplasm to the exterior of the cell, or to the periplasmic compartment in Gram-negative bacteria. The sec dependent pathway is the general protein export system that transports newly synthesized proteins into or across the cell membrane. The translocation channel is formed from a conserved trimeric membrane protein complex, called the Sec61/SecY complex. The twin-arginine translocation (Tat) pathway is another protein transport system that transports folded proteins in bacteria, archaea, and chloroplasts. Many Tat systems comprise three functionally different membrane proteins, TatA, TatB, and TatC, but TatA and TatE seem to have overlapping functions, with TatA having by far the more important role.

## Genes
119663263: mitochondrial inner membrane protein OXA1L-like [K03217]
119664640: mitochondrial inner membrane protein OXA1L-like [K03217]
119670413: mitochondrial inner membrane protein OXA1L-like [K03217]
Srp54k (119668354): signal recognition particle 54 kDa protein [K03106; EC 3.6.5.4]
Sec61alpha (119687650): protein transport protein Sec61 subunit alpha [K10956]
119679565: protein transport protein Sec61 subunit beta-like isoform X1 [K09481]
119680770: protein transport protein Sec61 subunit beta-like isoform X1 [K09481]
119670351: protein transport protein Sec61 gamma-2 subunit [K07342]
Trp1 (119687645): translocation protein SEC62 isoform X1 [K12275]
Sec63 (119667954): translocation protein SEC63 homolog [K09540]
Hsc70-3 (119676288): endoplasmic reticulum chaperone BiP isoform X1 [K09490; EC 5.6.1.10]
119667989: signal recognition particle 9 kDa protein-like [K03109]
Srp9 (119670654): signal recognition particle 9 kDa protein [K03109]
Srp14 (119679112): signal recognition particle 14 kDa protein [K03104]
Srp72 (119680209): signal recognition particle subunit SRP72 [K03108]
Srp68 (119668683): signal recognition particle subunit SRP68 [K03107]
119668635: signal recognition particle 19 kDa protein-like [K03105]
119669329: signal recognition particle 19 kDa protein-like [K03105]
SrpRalpha (119668616): signal recognition particle receptor subunit alpha homolog [K13431]
SrpRbeta (119672385): signal recognition particle receptor subunit beta [K12272]
119679768: ATPase ASNA1 homolog [K01551; EC 7.3.2.7, 7.3.-.-]
119679941: ATPase ASNA1 homolog [K01551; EC 7.3.2.7, 7.3.-.-]
119684130: ATPase ASNA1 homolog [K01551; EC 7.3.2.7, 7.3.-.-]
119684423: Golgi to ER traffic protein 4 homolog [K23387]
119678410: ubiquitin-like protein 4A [K23388]
119682807: ubiquitin-like protein 4A [K23388]
119665929: large proline-rich protein bag6-B isoform X1 [K23390]
Sgt (119687118): small glutamine-rich tetratricopeptide repeat-containing protein beta [K16365]
119678327: guided entry of tail-anchored proteins factor 1-like [K22384]
119680891: guided entry of tail-anchored proteins factor 1-like [K22384]
119681106: transmembrane protein 208 [K27164]
119677724: signal peptidase complex subunit 1-like [K12946; EC 3.4.-.-]
Spase12 (119678169): signal peptidase complex subunit 1 [K12946; EC 3.4.-.-]
119681203: signal peptidase complex subunit 1-like [K12946; EC 3.4.-.-]
119671488: signal peptidase complex subunit 2-like [K12947; EC 3.4.-.-]
119671493: signal peptidase complex subunit 2-like [K12947; EC 3.4.-.-]
Spase22-23 (119669960): signal peptidase complex subunit 3 [K12948; EC 3.4.-.-]
twr (119681819): signal peptidase complex catalytic subunit SEC11A [K13280; EC 3.4.21.89]
119668511: mitochondrial inner membrane protease subunit 1 [K09647; EC 3.4.21.-]
119680520: mitochondrial inner membrane protease subunit 2-like [K09648; EC 3.4.21.-]
119680630: mitochondrial inner membrane protease subunit 2 [K09648; EC 3.4.21.-]
